Organism: Candidatus Nanopelagicus abundans. Proteins placed by automatic annotation (unreviewed entries).

Sub-pathway: D-ribose 5-phosphate from beta-D-ribopyranose
Step 2 of 2: ribokinase (EC 2.7.1.15). Genes: rbsK (B1sIIB91_01395, A0A249L3C0)
  D-ribose + ATP = D-ribose 5-phosphate + ADP + H(+) [RHEA:13697]

Pathway: D-ribose degradation (carbohydrate metabolism) in Candidatus Nanopelagicus abundans.
